Butanoate metabolism in Levilactobacillus acidifarinae DSM 19394 = JCM 15949

Class: Lipid metabolism. Proteins placed by automatic annotation (unreviewed entries).

Other members. Genes: FD25_GL002529 (A0A0R1LR16)
